Tricarboxylic acid cycle in Shimwellia blattae DSM 4481 = NBRC 105725

Class: Carbohydrate metabolism. Proteins placed by automatic annotation (unreviewed entries).

Sub-pathway: succinate from succinyl-CoA (ligase route)
Step 1 of 1: succinate--CoA ligase (ADP-forming) (EC 6.2.1.5); succinate--CoA ligase (GDP-forming) (EC 6.2.1.4). Genes: sucD (EBL_c26650, I2BB40), sucC (EBL_c26660, I2BB41)
  succinate + ATP + CoA = succinyl-CoA + ADP + phosphate [RHEA:17661]
  GTP + succinate + CoA = succinyl-CoA + GDP + phosphate [RHEA:22120]

Sub-pathway: fumarate from succinate (eukaryal route)
Step 1 of 1: succinate dehydrogenase (EC 1.3.5.1). Genes: sdhA (EBL_c26700, I2BB45)
  a quinone + succinate = fumarate + a quinol [RHEA:40523]

Sub-pathway: (S)-malate from fumarate
Step 1 of 1: fumarate hydratase (EC 4.2.1.2). Genes: fumC (EBL_c22430, I2B9Y0)
  (S)-malate = fumarate + H2O [RHEA:12460]

Sub-pathway: oxaloacetate from (S)-malate (quinone route)
Step 1 of 1: malate dehydrogenase (quinone) (EC 1.1.5.4). Genes: mqo (EBL_c06180, I2B5D9)
  (S)-malate + a quinone = a quinol + oxaloacetate [RHEA:46012]

Sub-pathway: isocitrate from oxaloacetate
Step 1 of 2: citrate synthase (unknown stereospecificity) (EC 2.3.3.16); citrate (Si)-synthase (EC 2.3.3.1). Genes: gltA (EBL_c26730, I2BB48)
  oxaloacetate + acetyl-CoA + H2O = citrate + CoA + H(+) [RHEA:16845]
Step 1 of 2: citrate synthase (unknown stereospecificity) (EC 2.3.3.16); citrate (Si)-synthase (EC 2.3.3.1); 2-methylcitrate synthase (EC 2.3.3.5). Genes: prpC (EBL_c21280, I2B9L5)
  oxaloacetate + acetyl-CoA + H2O = citrate + CoA + H(+) [RHEA:16845]
  propanoyl-CoA + oxaloacetate + H2O = (2S,3S)-2-methylcitrate + CoA + H(+) [RHEA:23780]
Step 2 of 2: aconitate hydratase (EC 4.2.1.3). Genes: acnA (EBL_c16240, I2B864)
  citrate = D-threo-isocitrate [RHEA:10336]
Step 2 of 2: aconitate hydratase (EC 4.2.1.3); 2-methylisocitrate dehydratase (EC 4.2.1.99). Genes: acnB (EBL_c32370, I2BCP6)
  citrate = D-threo-isocitrate [RHEA:10336]
  (2S,3R)-3-hydroxybutane-1,2,3-tricarboxylate = 2-methyl-cis-aconitate + H2O [RHEA:17941]

Not placed at a step:
Other members. Genes: sdhD (EBL_c26710, I2BB46)
